L-proline biosynthesis in Tritonibacter horizontis

Class: Amino-acid biosynthesis. Proteins placed by automatic annotation (unreviewed entries).

Sub-pathway: L-glutamate 5-semialdehyde from L-glutamate
Step 1 of 2: glutamate 5-kinase (EC 2.7.2.11). Genes: proB (TRIHO_26290, A0A132BXW0)
  L-glutamate + ATP = L-glutamyl 5-phosphate + ADP [RHEA:14877]
Step 2 of 2: glutamate-5-semialdehyde dehydrogenase (EC 1.2.1.41). Genes: proA_2 (TRIHO_26280, A0A132BWS7)
  L-glutamate 5-semialdehyde + phosphate + NADP(+) = L-glutamyl 5-phosphate + NADPH + H(+) [RHEA:19541]

Sub-pathway: L-proline from L-glutamate 5-semialdehyde
Step 1 of 1: pyrroline-5-carboxylate reductase (EC 1.5.1.2). Genes: proC_2 (TRIHO_36110, A0A132BSS5), proC_1 (TRIHO_12210, A0A132C1G8)
  L-proline + NADP(+) = (S)-1-pyrroline-5-carboxylate + NADPH + 2 H(+) [RHEA:14109]
  L-proline + NAD(+) = (S)-1-pyrroline-5-carboxylate + NADH + 2 H(+) [RHEA:14105]
